D-gluconate degradation in Mixia osmundae IAM 14324

Class: Carbohydrate acid metabolism. Proteins placed by automatic annotation (unreviewed entries).

Member: gluconokinase (EC 2.7.1.12). Genes: Mo01977 (E5Q_01977, G7DXL0)
  D-gluconate + ATP = 6-phospho-D-gluconate + ADP + H(+) [RHEA:19433]
